Organism: Streptomyces paludis. Proteins placed by automatic annotation (unreviewed entries).

Member: phosphatidylglycerol--prolipoprotein diacylglyceryl transferase (EC 2.5.1.145). Genes: lgt (DVK44_06085, A0A345HKV6)
  L-cysteinyl-[prolipoprotein] + a 1,2-diacyl-sn-glycero-3-phospho-(1'-sn-glycerol) = an S-1,2-diacyl-sn-glyceryl-L-cysteinyl-[prolipoprotein] + sn-glycerol 1-phosphate + H(+) [RHEA:56712]

Pathway: lipoprotein biosynthesis (diacylglyceryl transfer) (protein modification) in Streptomyces paludis.
